# Ascorbate and aldarate metabolism - Neobacillus drentensis
KEGG pathway ndt00053
Organism: Neobacillus drentensis (Prokaryotes > Bacteria > Bacilli > Neobacillus)
Genes are placed on KEGG's reference pathway by orthology. The organism may not use every step.
Class: Metabolism > Carbohydrate metabolism

[Reactions]
* UDP-glucose => UDP-glucuronate. UDP-glucose + H2O + 2 NAD+ <=> UDP-glucuronate + 2 NADH + 2 H+ (R00286, EC 1.1.1.22). Catalysed by UDPglucose 6-dehydrogenase: L1999_27700, L1999_01540.
* beta-D-Glucuronoside => D-Glucuronate. H2O + beta-D-Glucuronoside <=> D-Glucuronate + Alcohol (R01478, EC 3.2.1.31). Catalysed by beta-glucuronidase: uidA (L1999_17965), L1999_02580.
* L-Ribulose 5-phosphate <=> D-Xylulose 5-phosphate (R05850, EC 5.1.3.4). Catalysed by L-ribulose-5-phosphate 4-epimerase: araD (L1999_24125).
* D-Glucuronolactone <=> D-Glucarate. D-Glucuronolactone + NAD+ + 2 H2O <=> D-Glucarate + NADH + H+ (R02957, EC 1.2.1.3). Catalysed by aldehyde dehydrogenase (NAD+): L1999_11870, L1999_13225, L1999_16210.
* D-Glucarate <=> 5-Dehydro-4-deoxy-D-glucarate. D-Glucarate <=> 5-Dehydro-4-deoxy-D-glucarate + H2O (R02752, EC 4.2.1.40). Catalysed by glucarate dehydratase: gudD (L1999_26390).
* 2,5-Dioxopentanoate <=> 2-Oxoglutarate. 2,5-Dioxopentanoate + NADP+ + H2O <=> 2-Oxoglutarate + NADPH + H+ (R00264, EC 1.2.1.3). Catalysed by aldehyde dehydrogenase (NAD+): L1999_11870, L1999_13225, L1999_16210.
* D-Glucarate <=> 2-Dehydro-3-deoxy-D-glucarate. D-Glucarate <=> 2-Dehydro-3-deoxy-D-glucarate + H2O (R08056, EC 4.2.1.40). Catalysed by glucarate dehydratase: gudD.
* 2-Dehydro-3-deoxy-D-xylonate <=> 2,5-Dioxopentanoate. 2-Dehydro-3-deoxy-D-xylonate <=> 2,5-Dioxopentanoate + H2O (R09186, EC 4.2.1.141). Catalysed by 2-dehydro-3-deoxy-D-arabinonate dehydratase: L1999_24200.
* D-Galactarate <=> 5-Dehydro-4-deoxy-D-glucarate. D-Galactarate <=> 5-Dehydro-4-deoxy-D-glucarate + H2O (R05608, EC 4.2.1.42). Catalysed by galactarate dehydratase: garD (L1999_17390).

[Modules complete in this genome]
* UDP-GlcA/GalA biosynthesis, UDP-Glc => UDP-GlcA => UDP-GalA (M00999)
